Guanine degradation in Tricholomella constricta

Class: Purine metabolism. Proteins placed by automatic annotation (unreviewed entries).

Sub-pathway: xanthine from guanine
Step 1 of 1: guanine deaminase (EC 3.5.4.3). Genes: D9615_001553 (A0A8H5HP37)
  guanine + H2O + H(+) = xanthine + NH4(+) [RHEA:14665]
